# Glycosaminoglycan degradation - Gossypium arboreum (tree cotton)
KEGG pathway gab00531
Organism: Gossypium arboreum (tree cotton) (Eukaryotes > Plants > Eudicots > Mallow family)
Derived from the reference map by orthology, which does not show that the pathway is active here.
Class: Metabolism > Glycan biosynthesis and metabolism

Keratan sulfate degradation (module M00079, partly present)
Step 1: Keratan sulfate => (Gal)2 (GlcNAc)2 (S)3. Reaction R07805. No gene is listed for this step.
Step 2: (Gal)2 (GlcNAc)2 (S)3 => (Gal)2 (GlcNAc)2 (S)2. Reaction R07806. No gene is listed for this step.
Step 3: (Gal)2 (GlcNAc)2 (S)2 => (Gal)1 (GlcNAc)2 (S)2. G01977 + H2O <=> G13073 + D-Galactose (R07807, EC 3.2.1.23). Catalysed by beta-galactosidase: 108452250.
Step 4: (Gal)1 (GlcNAc)2 (S)2 => (Gal)1 (GlcNAc)2 (S)1. Reaction R07808. No gene is listed for this step.
Step 5: (Gal)1 (GlcNAc)2 (S)1 => (Gal)1 (GlcNAc)1 (S)1. G13074 + H2O <=> G01391 + N-Acetyl-D-glucosamine (R07809, EC 3.2.1.52). Catalysed by hexosaminidase: 108460902, 108471148, 108480282, 108488005, 108488895.
  Alternative to steps 4-5: (Gal)1 (GlcNAc)2 (S)2 => (Gal)1 (GlcNAc)1 (S)1. G13073 + H2O <=> G01391 + N-Acetyl-D-glucosamine 6-sulfate (R07810, EC 3.2.1.52). Catalysed by hexosaminidase: 108460902, 108471148, 108480282, 108488005, 108488895.

Further reactions
  Heparan sulfate <=> (GlcA)2 (GlcN)1 (GlcNAc)1 (LIdoA)1 (S)4. Heparan sulfate + H2O <=> Heparan sulfate + G13034 (R07811, EC 3.2.1.166). Catalysed by heparanase: 108454253, 108455030, 108455146, 108455340, 108455346, 108455680, 108458812, 108462212, 108462276, 108462532, 108465217, 108468340, 108476607, 108487736.
  (GlcA)2 (GlcN)1 (GlcNAc)1 (S)2 => (GlcA)2 (GlcNAc)2 (S)2. Acetyl-CoA + G13037 <=> CoA + G13038 (R07815, EC 2.3.1.78). Catalysed by heparan-alpha-glucosaminide N-acetyltransferase: 108451689, 108457884, 108473887, 108474191.
  (GlcA)2 (GlcNAc)2 (S)2 => (GlcA)2 (GlcNAc)1 (S)2. G13038 + H2O <=> G13039 + N-Acetyl-D-glucosamine (R07816, EC 3.2.1.50). Catalysed by alpha-N-acetylglucosaminidase: 108455528, 108469836.
